# Oscillatoria acuminata PCC 6304

Carbohydrate-active enzymes of this genome, by CAZy family (locus or protein name [GenBank protein]).
Taxonomy ID: 56110
Lineage: cellular organisms; Bacteria; Terrabacteria group; Cyanobacteriota/Melainabacteria group; Cyanobacteriota; Cyanophyceae; Oscillatoriophycideae; Oscillatoriales; Oscillatoriaceae; Oscillatoria; Oscillatoria acuminata
Glycoside Hydrolases (GH) in 40 proteins; GlycosylTransferases (GT) in 109 proteins; Carbohydrate Esterases (CE) in 6 proteins; Carbohydrate-Binding Modules (CBM) in 7 proteins

GH1
  Oscil6304_0877 [AFY80610.1]
GH3
  Oscil6304_4711 [AFY84222.1]
GH5
  Oscil6304_2274 [AFY81908.1]
  Oscil6304_2275 [AFY81909.1]
  Oscil6304_4217 [AFY83745.1]
GH10
  Oscil6304_0329 [AFY80080.1]
GH13
  Oscil6304_0293 [AFY80044.1]
  Oscil6304_5986 [AFY85448.1]
GH13+CBM20
  Oscil6304_0048 [AFY79807.1]
GH15
  Oscil6304_2434 [AFY82057.1]
GH23
  Oscil6304_4214 [AFY83742.1]
GH25
  Oscil6304_4436 [AFY83955.1]
GH29
  Oscil6304_5507 [AFY84991.1]
GH31
  Oscil6304_0018 [AFY79778.1]
  Oscil6304_3211 [AFY82789.1]
GH37
  Oscil6304_5987 [AFY85449.1]
GH38
  Oscil6304_5549 [AFY85032.1]
GH39
  Oscil6304_2651 [AFY82267.1]
GH57
  Oscil6304_0976 [AFY80705.1]
  Oscil6304_0022 [AFY79782.1]
  Oscil6304_1961 [AFY81630.1]
GH65
  Oscil6304_2195 [AFY81829.1]
GH73
  Oscil6304_0369 [AFY80119.1]
GH74
  Oscil6304_2276 [AFY81910.1]
GH77
  Oscil6304_0278 [AFY80029.1]
  Oscil6304_0621 [AFY80361.1]
GH100
  Oscil6304_2114 [AFY81778.1]
  Oscil6304_3615 [AFY83178.1]
GH104
  Oscil6304_0107 [AFY79864.1]
  Oscil6304_4068 [AFY83597.1]
GH108
  Oscil6304_4569 [AFY84083.1]
  Oscil6304_6019 [AFY85479.1]
  Oscil6304_6071 [AFY85526.1]
GH116
  Oscil6304_0341 [AFY80092.1]
GH176
  Oscil6304_5269 [AFY84759.1]
GHnc
  Oscil6304_5526 [AFY85009.1]
GT1
  Oscil6304_5378 [AFY84866.1]
GT2
  Oscil6304_0204 [AFY79957.1]
  Oscil6304_0205 [AFY79958.1]
  Oscil6304_0447 [AFY80194.1]
  Oscil6304_0510 [AFY80256.1]
  Oscil6304_0796 [AFY80532.1]
  Oscil6304_0797 [AFY80533.1]
  Oscil6304_0798 [AFY80534.1]
  Oscil6304_1119 [AFY80846.1]
  Oscil6304_1268 [AFY80982.1]
  Oscil6304_1269 [AFY80983.1]
  Oscil6304_1375 [AFY81084.1]
  Oscil6304_1699 [AFY81393.1]
  Oscil6304_2270 [AFY81904.1]
  Oscil6304_2617 [AFY82234.1]
  Oscil6304_2650 [AFY82266.1]
  Oscil6304_2908 [AFY82509.1]
  Oscil6304_3472 [AFY83040.1]
  Oscil6304_3541 [AFY83104.1]
  Oscil6304_4046 [AFY83577.1]
  Oscil6304_4699 [AFY84210.1]
  Oscil6304_4754 [AFY84265.1]
  Oscil6304_4756 [AFY84267.1]
  Oscil6304_5089 [AFY84591.1]
  Oscil6304_5091 [AFY84593.1]
  Oscil6304_5164 [AFY84665.1]
  Oscil6304_5380 [AFY84868.1]
  Oscil6304_5381 [AFY84869.1]
  Oscil6304_5721 [AFY85196.1]
  Oscil6304_6045 [AFY85504.1]
  Oscil6304_0307 [AFY80058.1]
  Oscil6304_0514 [AFY80260.1]
  Oscil6304_2271 [AFY81905.1]
  Oscil6304_2661 [AFY82275.1]
  Oscil6304_3540 [AFY83103.1]
  Oscil6304_4743 [AFY84254.1]
GT2+GT2
  Oscil6304_5165 [AFY84666.1]
GT2+GT4+GT41
  Oscil6304_0533 [AFY80279.1]
GT4
  Oscil6304_5953 [AFY85416.1]
  Oscil6304_3620 [AFY83183.1]
  Oscil6304_0304 [AFY80055.1]
  Oscil6304_0508 [AFY80254.1]
  Oscil6304_0509 [AFY80255.1]
  Oscil6304_0513 [AFY80259.1]
  Oscil6304_0821 [AFY80556.1]
  Oscil6304_0985 [AFY80714.1]
  Oscil6304_1101 [AFY80828.1]
  Oscil6304_1452 [AFY81157.1]
  Oscil6304_1701 [AFY81395.1]
  Oscil6304_1955 [AFY81624.1]
  Oscil6304_2012 [AFY81681.1]
  Oscil6304_2267 [AFY81901.1]
  Oscil6304_2647 [AFY82263.1]
  Oscil6304_2648 [AFY82264.1]
  Oscil6304_2653 [AFY82268.1]
  Oscil6304_2660 [AFY82274.1]
  Oscil6304_2662 [AFY82276.1]
  Oscil6304_2973 [AFY82572.1]
  Oscil6304_3321 [AFY82893.1]
  Oscil6304_3542 [AFY83105.1]
  Oscil6304_3545 [AFY83108.1]
  Oscil6304_3546 [AFY83109.1]
  Oscil6304_3602 [AFY83165.1]
  Oscil6304_3836 [AFY83391.1]
  Oscil6304_4915 [AFY84419.1]
  Oscil6304_5169 [AFY84669.1]
  Oscil6304_5270 [AFY84760.1]
  Oscil6304_5838 [AFY85305.1]
  Oscil6304_0915 [AFY80647.1]
  Oscil6304_1704 [AFY81398.1]
  Oscil6304_1708 [AFY81400.1]
  Oscil6304_1953 [AFY81622.1]
  Oscil6304_3682 [AFY83243.1]
  Oscil6304_4666 [AFY84179.1]
  Oscil6304_5090 [AFY84592.1]
GT4+GT4
  Oscil6304_5597 [AFY85080.1]
GT5
  Oscil6304_4570 [AFY84084.1]
  Oscil6304_5843 [AFY85310.1]
GT9
  Oscil6304_1426 [AFY81133.1]
GT11+GT41
  Oscil6304_0526 [AFY80272.1]
GT19
  Oscil6304_5972 [AFY85434.1]
GT23
  Oscil6304_4137 [AFY83666.1]
GT26
  Oscil6304_2279 [AFY81913.1]
  Oscil6304_2645 [AFY82261.1]
  Oscil6304_2919 [AFY82520.1]
  Oscil6304_2646 (fragment) [AFY82262.1]
GT28
  Oscil6304_0642 [AFY80382.1]
GT35
  Oscil6304_0945 (fragment) [AFY80677.1]
  Oscil6304_1946 [AFY81615.1]
GT41
  Oscil6304_0300 [AFY80051.1]
  Oscil6304_0301 [AFY80052.1]
  Oscil6304_0531 [AFY80277.1]
  Oscil6304_2481 [AFY82100.1]
  Oscil6304_4745 [AFY84256.1]
GT51
  Oscil6304_0648 [AFY80388.1]
  Oscil6304_1135 [AFY80861.1]
  Oscil6304_5615 [AFY85094.1]
  Oscil6304_5840 [AFY85307.1]
GT83
  Oscil6304_1435 [AFY81142.1]
GT119
  Oscil6304_2639 [AFY82255.1]
  Oscil6304_0845 [AFY80578.1]
GT121
  Oscil6304_1292 [AFY81006.1]
GTnc
  Oscil6304_1377 [AFY81085.1]
  Oscil6304_6005 [AFY85466.1]
  Oscil6304_6060 [AFY85516.1]
  Oscil6304_0528 [AFY80274.1]
CE3
  Oscil6304_3614 [AFY83177.1]
  Oscil6304_5758 [AFY85231.1]
CE4
  Oscil6304_3896 [AFY83445.1]
  Oscil6304_4171 [AFY83700.1]
CE9
  Oscil6304_4801 [AFY84311.1]
CE11
  Oscil6304_5969 [AFY85431.1]
CBM48+GH13
  Oscil6304_3845 [AFY83400.1]
  Oscil6304_5050 [AFY84552.1]
  Oscil6304_5985 [AFY85447.1]
  Oscil6304_0787 [AFY80523.1]
CBM50
  Oscil6304_0901 [AFY80633.1]
  Oscil6304_4571 [AFY84085.1]